L-homocysteine biosynthesis in Blastopirellula marina DSM 3645

Class: Amino-acid biosynthesis. Proteins placed by automatic annotation (unreviewed entries).

Sub-pathway: L-homocysteine from S-adenosyl-L-homocysteine
Step 1 of 1: adenosylhomocysteinase (EC 3.13.2.1). Genes: ahcY (DSM3645_07960, A3ZY00)
  S-adenosyl-L-homocysteine + H2O = L-homocysteine + adenosine [RHEA:21708]
